Chlorocyclohexane and chlorobenzene degradation - Symmachiella dynata
KEGG pathway sdyn00361
Organism: Symmachiella dynata (Prokaryotes > Bacteria > Planctomycetota > Symmachiella)
Projected from a reference pathway through KEGG orthologs, so not all of it need apply to this organism.
Class: Metabolism > Xenobiotics biodegradation and metabolism

[Reactions]
  2,5-Dichloro-carboxymethylenebut-2-en-4-olide => 2,5-Dichloro-4-oxohex-2-enedioate. 2,5-Dichloro-carboxymethylenebut-2-en-4-olide + H2O <=> 2,5-Dichloro-4-oxohex-2-enedioate (R06835, EC 3.1.1.45). Catalysed by carboxymethylenebutenolidase: Mal52_58370.
  Chloroacetic acid => Glycolate. Chloroacetic acid + H2O <=> Glycolate + Hydrochloric acid (R05287, EC 3.8.1.2). Catalysed by 2-haloacid dehalogenase: Mal52_27550.
  cis-2-Chloro-4-carboxymethylenebut-2-en-1,4-olide => 2-Chloromaleylacetate. cis-2-Chloro-4-carboxymethylenebut-2-en-1,4-olide + H2O <=> 2-Chloromaleylacetate (R05511, EC 3.1.1.45). Catalysed by carboxymethylenebutenolidase: Mal52_58370.
  trans-4-Carboxymethylenebut-2-en-4-olide => 2-Maleylacetate. trans-4-Carboxymethylenebut-2-en-4-olide + H2O <=> 2-Maleylacetate (R06838, EC 3.1.1.45). Catalysed by carboxymethylenebutenolidase: Mal52_58370.
  cis-4-Carboxymethylenebut-2-en-4-olide => 2-Maleylacetate. cis-4-Carboxymethylenebut-2-en-4-olide + H2O <=> 2-Maleylacetate (R03893, EC 3.1.1.45). Catalysed by carboxymethylenebutenolidase: Mal52_58370.
  Protoanemonin => cis-Acetylacrylate. Protoanemonin + H2O <=> cis-Acetylacrylate (R05510, EC 3.1.1.45). Catalysed by carboxymethylenebutenolidase: Mal52_58370.
  2,3,5-Trichlorodienelactone => 2,3,5-Trichloromaleylacetate. 2,3,5-Trichlorodienelactone + H2O <=> 2,3,5-Trichloromaleylacetate (R09136, EC 3.1.1.45). Catalysed by carboxymethylenebutenolidase: Mal52_58370.
